Organism: Triticum aestivum. Proteins placed by automatic annotation (unreviewed entries).

Sub-pathway: glutathione from L-cysteine and L-glutamate
Step 1 of 2: glutamate--cysteine ligase (EC 6.3.2.2). Genes: LOC606345 (A0A3B5XVA9), LOC123110039 (A0A3B5YSU3), LOC123180289 (A0A3B5ZPD6)
  L-cysteine + L-glutamate + ATP = gamma-L-glutamyl-L-cysteine + ADP + phosphate + H(+) [RHEA:13285]
Step 2 of 2: glutathione synthase (EC 6.3.2.3). Genes: gs3 (Q7X9F9), gs2 (Q7X9G0), LOC543030 (Q7X9G1), TraesCS5A02G099200 (A0A3B6KEF3), TraesCS5B02G104500 (A0A3B6LI37), LOC123119862 (A0A3B6MMQ1), gs1 (A0A3B6NLB7), LOC123136493 (A0A3B6PHN7), LOC123143989 (A0A3B6QCC8), LOC123148878 (A0A3B6RKU1), LOC123158946 (A0A3B6SQ86), LOC123167324 (A0A3B6TPK6)
  gamma-L-glutamyl-L-cysteine + glycine + ATP = glutathione + ADP + phosphate + H(+) [RHEA:13557]

Not placed at a step:
Other members. Genes: GSH1 (Q5G1T9)

Pathway: glutathione biosynthesis (sulfur metabolism) in Triticum aestivum.
